Glyoxylate and dicarboxylate metabolism - Gracilinanus agilis (agile gracile opossum)
KEGG pathway gas00630
Organism: Gracilinanus agilis (agile gracile opossum) (Eukaryotes > Animals > Mammals > Didelphimorphia)
The steps and any description are KEGG's general ones. This genome's genes are matched to them by orthology.
Class: Metabolism > Carbohydrate metabolism

Propanoyl-CoA metabolism, propanoyl-CoA => succinyl-CoA (module M00741, complete in this genome):
(1) Propanoyl-CoA => (S)-Methylmalonyl-CoA. ATP + Propanoyl-CoA + HCO3- <=> ADP + Orthophosphate + (S)-Methylmalonyl-CoA (R01859, EC 6.4.1.3). Catalysed by propionyl-CoA carboxylase alpha subunit: PCCA (123241805); propionyl-CoA carboxylase beta subunit: PCCB (123242325).
(2) (S)-Methylmalonyl-CoA => (R)-Methylmalonyl-CoA. (R)-Methylmalonyl-CoA <=> (S)-Methylmalonyl-CoA (R02765, EC 5.1.99.1). Catalysed by methylmalonyl-CoA/ethylmalonyl-CoA epimerase: MCEE (123236166).
(3) (R)-Methylmalonyl-CoA <=> Succinyl-CoA (R00833, EC 5.4.99.2). Catalysed by methylmalonyl-CoA mutase: MMUT (123246989).

Photorespiration (module M00532, partly present):
(1) D-Ribulose 1,5-bisphosphate => 2-Phosphoglycolate + 3-Phospho-D-glycerate. Reaction R03140. No gene is listed for this step.
(2) 2-Phosphoglycolate => Glycolate. 2-Phosphoglycolate + H2O <=> Glycolate + Orthophosphate (R01334, EC 3.1.3.18). Catalysed by phosphoglycolate phosphatase: PGP (123230898).
(3) Glycolate + Oxygen <=> Glyoxylate + Hydrogen peroxide (R00475, EC 1.1.3.15). Catalysed by (S)-2-hydroxy-acid oxidase: HAO1 (123236896), HAO2 (123244192).
(4) Hydrogen peroxide => Oxygen. 2 Hydrogen peroxide <=> Oxygen + 2 H2O (R00009, EC 1.11.1.6). Catalysed by catalase: CAT (123253053).
(5) From the product of step 3: Glyoxylate + L-Glutamate => 2-Oxoglutarate + Glycine. Glycine + 2-Oxoglutarate <=> Glyoxylate + L-Glutamate (R00372, EC 2.6.1.44). Catalysed by alanine-glyoxylate transaminase / (R)-3-amino-2-methylpropionate-pyruvate transaminase: AGXT2 (123237446); alanine-glyoxylate transaminase / serine-glyoxylate transaminase / serine-pyruvate transaminase: AGXT (123242804).
* Alternative to step 5: Glyoxylate => Glycine. L-Alanine + Glyoxylate <=> Pyruvate + Glycine (R00369, EC 2.6.1.44). Catalysed by alanine-glyoxylate transaminase / (R)-3-amino-2-methylpropionate-pyruvate transaminase: AGXT2; alanine-glyoxylate transaminase / serine-glyoxylate transaminase / serine-pyruvate transaminase: AGXT.
(6) Glycine => L-Serine. 5,10-Methylenetetrahydrofolate + Glycine + H2O <=> Tetrahydrofolate + L-Serine (R00945, EC 2.1.2.1). Catalysed by glycine hydroxymethyltransferase: 123230689, SHMT1 (123235605), SHMT2 (123251357).
(7) L-Serine + Glyoxylate <=> Hydroxypyruvate + Glycine (R00588, EC 2.6.1.45). Catalysed by alanine-glyoxylate transaminase / serine-glyoxylate transaminase / serine-pyruvate transaminase: AGXT.
(8) Hydroxypyruvate => D-Glycerate. D-Glycerate + NAD+ <=> Hydroxypyruvate + NADH + H+ (R01388, EC 1.1.1.81). Catalysed by glyoxylate/hydroxypyruvate reductase: GRHPR (123234958). Alternatively: D-Glycerate + NADP+ <=> Hydroxypyruvate + NADPH + H+ (R01392, EC 1.1.1.79, 1.1.1.81). Catalysed by glyoxylate/hydroxypyruvate reductase: GRHPR.
(9) D-Glycerate => 3-Phospho-D-glycerate. Reaction R01514. No gene is listed for this step.
(10) From the product of step 7: Glycine => Ammonia. Glycine + Tetrahydrofolate + NAD+ <=> 5,10-Methylenetetrahydrofolate + Ammonia + CO2 + NADH + H+ (R01221, EC 1.4.1.27). Catalysed by glycine cleavage system P protein (glycine dehydrogenase): GLDC (123248408); dihydrolipoyl dehydrogenase: DLD (123249487); glycine cleavage system T protein (aminomethyltransferase): AMT (123249153).

Glyoxylate cycle (module M00012, partly present):
(1) Acetyl-CoA + Oxaloacetate <=> Citrate. Citrate + CoA <=> Acetyl-CoA + H2O + Oxaloacetate (R00351, EC 2.3.3.1). Catalysed by citrate synthase: CS (123248546).
(2) Citrate <=> cis-Aconitate. Citrate <=> cis-Aconitate + H2O (R01325, EC 4.2.1.3). Catalysed by aconitate hydratase: ACO1 (123234619), ACO2 (123249163).
(3) cis-Aconitate <=> Isocitrate. Isocitrate <=> cis-Aconitate + H2O (R01900, EC 4.2.1.3). Catalysed by aconitate hydratase: ACO1, ACO2.
(4) Isocitrate => Glyoxylate. Reaction R00479. No gene is listed for this step.
(5) Acetyl-CoA + Glyoxylate => (S)-Malate. Reaction R00472 or R00473 then R10612. No gene is listed for this step.
(6) (S)-Malate <=> Oxaloacetate. (S)-Malate + NAD+ <=> Oxaloacetate + NADH + H+ (R00342, EC 1.1.1.37). Catalysed by malate dehydrogenase: MDH1 (123236881); malate dehydrogenase: MDH2 (123247524).

Further reactions:
* Acetyl-CoA => Acetoacetyl-CoA. 2 Acetyl-CoA <=> CoA + Acetoacetyl-CoA (R00238, EC 2.3.1.9). Catalysed by acetyl-CoA C-acetyltransferase: ACAT1 (123241473), ACAT2 (123243738).
* (2S)-Ethylmalonyl-CoA <=> (2R)-Ethylmalonyl-CoA (R09979, EC 5.1.99.1). Catalysed by methylmalonyl-CoA/ethylmalonyl-CoA epimerase: MCEE.
* Glycolate <=> Glyoxylate. Glycolate + NADP+ <=> Glyoxylate + NADPH + H+ (R00465, EC 1.1.1.79). Catalysed by glyoxylate/hydroxypyruvate reductase: GRHPR.
* L-Glutamate => L-Glutamine. ATP + L-Glutamate + Ammonia <=> ADP + Orthophosphate + L-Glutamine (R00253, EC 6.3.1.2). Catalysed by glutamine synthetase: 123235026, GLUL (123247228).
* Hydroxypyruvate <=> 2-Hydroxy-3-oxopropanoate (R01394, EC 5.3.1.22). Catalysed by hydroxypyruvate isomerase: HYI (123236233).
* D-Glycerate => 2-Phospho-D-glycerate. D-Glycerate + ATP <=> 2-Phospho-D-glycerate + ADP (R08572, EC 2.7.1.165). Catalysed by glycerate 2-kinase: GLYCTK (123245499).
* Acetate => Acetyl-CoA. ATP + Acetate + CoA <=> AMP + Diphosphate + Acetyl-CoA (R00235, EC 6.2.1.1). Catalysed by acetyl-CoA synthetase: ACSS1 (123236923), ACSS2 (123237445).
* 4-Hydroxy-2-oxoglutarate <=> Pyruvate + Glyoxylate (R00470, EC 4.1.3.16). Catalysed by 4-hydroxy-2-oxoglutarate aldolase: HOGA1 (123238246).
* N-Formylderivatives => Formate. L-Formylkynurenine + H2O <=> Formate + L-Kynurenine (R01959, EC 3.5.1.9). Catalysed by arylformamidase: AFMID (123244001).

Modules complete in this genome:
* Propanoyl-CoA metabolism, propanoyl-CoA => succinyl-CoA (M00741)
* Glycine cleavage system (M00621)
